Ubiquinone biosynthesis in Xylella fastidiosa 9a5c

Class: Cofactor biosynthesis. Proteins placed by automatic annotation (unreviewed entries).

Other members. Genes: ubiJ (XF_1832, Q9PCE9), ubiK (XF_1178, Q9PE50), XF_0835 (Q9PF43), XF_0834 (Q9PF44)
